Diterpenoid biosynthesis - Brassica oleracea (wild cabbage)
KEGG pathway boe00904
Organism: Brassica oleracea (wild cabbage) (Eukaryotes > Plants > Eudicots > Mustard family)
The steps and any description are KEGG's general ones. This genome's genes are matched to them by orthology.
Class: Metabolism > Metabolism of terpenoids and polyketides

Gibberellin A12 biosynthesis, plants, GAPP => GA12 (module M00927, complete in this genome):
1. Geranylgeranyl diphosphate <=> ent-Copalyl diphosphate (R02068, EC 5.5.1.13). Catalysed by ent-copalyl diphosphate synthase: 106313827.
2. ent-Copalyl diphosphate => ent-Kaurene. ent-Copalyl diphosphate <=> ent-Kaurene + Diphosphate (R05092, EC 4.2.3.19). Catalysed by ent-kaurene synthase: 106297063.
3. ent-Kaurene => Kaur-16-en-18-ol. ent-Kaurene + [Reduced NADPH---hemoprotein reductase] + Oxygen <=> Kaur-16-en-18-ol + [Oxidized NADPH---hemoprotein reductase] + H2O (R06291, EC 1.14.14.86). Catalysed by ent-kaurene oxidase: 106301555.
4. Kaur-16-en-18-ol => Kaur-16-en-18-al. Kaur-16-en-18-ol + [Reduced NADPH---hemoprotein reductase] + Oxygen <=> Kaur-16-en-18-al + [Oxidized NADPH---hemoprotein reductase] + 2 H2O (R06292, EC 1.14.14.86). Catalysed by ent-kaurene oxidase: 106301555.
5. Kaur-16-en-18-al => Kaur-16-en-18-oic acid. Kaur-16-en-18-al + [Reduced NADPH---hemoprotein reductase] + Oxygen <=> Kaur-16-en-18-oic acid + [Oxidized NADPH---hemoprotein reductase] + H2O (R06293, EC 1.14.14.86). Catalysed by ent-kaurene oxidase: 106301555.
6. Kaur-16-en-18-oic acid => ent-7alpha-Hydroxykaur-16-en-19-oic acid. Kaur-16-en-18-oic acid + [Reduced NADPH---hemoprotein reductase] + Oxygen <=> ent-7alpha-Hydroxykaur-16-en-19-oic acid + [Oxidized NADPH---hemoprotein reductase] + H2O (R06294, EC 1.14.14.107). Catalysed by ent-kaurenoic acid monooxygenase: 106292794, 106337055.
7. ent-7alpha-Hydroxykaur-16-en-19-oic acid => Gibberellin A12 aldehyde. ent-7alpha-Hydroxykaur-16-en-19-oic acid + [Reduced NADPH---hemoprotein reductase] + Oxygen <=> Gibberellin A12 aldehyde + [Oxidized NADPH---hemoprotein reductase] + 2 H2O (R06295, EC 1.14.14.107). Catalysed by ent-kaurenoic acid monooxygenase: 106292794, 106337055.
8. Gibberellin A12 aldehyde => Gibberellin A12. Gibberellin A12 aldehyde + [Reduced NADPH---hemoprotein reductase] + Oxygen <=> Gibberellin A12 + [Oxidized NADPH---hemoprotein reductase] + H2O (R06297, EC 1.14.14.107). Catalysed by ent-kaurenoic acid monooxygenase: 106292794, 106337055.

Gibberellin A4/A1 biosynthesis, plants, GA12/GA53 => GA4/GA1 (module M00928, complete in this genome):
1. Gibberellin A12 => Gibberellin A15 open lactone. Gibberellin A12 + 2-Oxoglutarate + Oxygen <=> Gibberellin A15 open lactone + Succinate + CO2 (R06322, EC 1.14.11.12). Catalysed by gibberellin-44 dioxygenase: 106293250, 106298705, 106299748, 106303389, 106313822, 106316206, 106317260, 106325361, 106325552, 106332657, 106340955.
2. Gibberellin A15 open lactone => Gibberellin A24. Gibberellin A15 open lactone + 2-Oxoglutarate + Oxygen <=> Gibberellin A24 + Succinate + CO2 + H2O (R06323, EC 1.14.11.12). Catalysed by gibberellin-44 dioxygenase: 106293250, 106298705, 106299748, 106303389, 106313822, 106316206, 106317260, 106325361, 106325552, 106332657, 106340955.
3. Gibberellin A24 => Gibberellin A9. Gibberellin A24 <=> Gibberellin A9 + CO2 (R06326, EC 1.14.11.12). Catalysed by gibberellin-44 dioxygenase: 106293250, 106298705, 106299748, 106303389, 106313822, 106316206, 106317260, 106325361, 106325552, 106332657, 106340955.
4. Gibberellin A9 => Gibberellin A4. Gibberellin A9 + 2-Oxoglutarate + Oxygen <=> Gibberellin A4 + Succinate + CO2 (R06336, EC 1.14.11.15). Catalysed by gibberellin 3beta-dioxygenase: 106293027, 106298192, 106311184, 106325906, 106326604, 106334026.
5. New starting compound: Gibberellin A53 => Gibberellin A44 diacid. Gibberellin A53 + 2-Oxoglutarate + Oxygen <=> Gibberellin A44 diacid + Succinate + CO2 (R05097, EC 1.14.11.12). Catalysed by gibberellin-44 dioxygenase: 106293250, 106298705, 106299748, 106303389, 106313822, 106316206, 106317260, 106325361, 106325552, 106332657, 106340955.
6. Gibberellin A44 diacid => Gibberellin A19. Gibberellin A44 diacid + 2-Oxoglutarate + Oxygen <=> Gibberellin A19 + Succinate + CO2 + H2O (R03806, EC 1.14.11.12). Catalysed by gibberellin-44 dioxygenase: 106293250, 106298705, 106299748, 106303389, 106313822, 106316206, 106317260, 106325361, 106325552, 106332657, 106340955.
7. Gibberellin A19 => Gibberellin A20. Gibberellin A19 + 2 2-Oxoglutarate + 2 Oxygen <=> Gibberellin A20 + 3 CO2 + 2 Succinate + H2O (R03807, EC 1.14.11.12). Catalysed by gibberellin-44 dioxygenase: 106293250, 106298705, 106299748, 106303389, 106313822, 106316206, 106317260, 106325361, 106325552, 106332657, 106340955.
8. Gibberellin A20 => Gibberellin A1. Gibberellin A20 + 2-Oxoglutarate + Oxygen <=> Gibberellin A1 + Succinate + CO2 (R03009, EC 1.14.11.15). Catalysed by gibberellin 3beta-dioxygenase: 106293027, 106298192, 106311184, 106325906, 106326604, 106334026.

Further reactions:
* Geranylgeranyl diphosphate <=> (E,E)-Geranyllinalool. Geranylgeranyl diphosphate + H2O <=> (E,E)-Geranyllinalool + Diphosphate (R10533, EC 4.2.3.144). Catalysed by geranyllinalool synthase: 106317451.
* (E,E)-Geranyllinalool <=> (E,E)-4,8,12-Trimethyltrideca-1,3,7,11-tetraene. (E,E)-Geranyllinalool + [Reduced NADPH---hemoprotein reductase] + Oxygen <=> (E,E)-4,8,12-Trimethyltrideca-1,3,7,11-tetraene + But-3-en-2-one + [Oxidized NADPH---hemoprotein reductase] + 2 H2O (R10562, EC 1.14.14.58). Catalysed by trimethyltridecatetraene/dimethylnonatriene synthase: 106331605.
* ent-7alpha-Hydroxykaur-16-en-19-oic acid => 6beta,7beta-Dihydroxykaurenoic acid. ent-7alpha-Hydroxykaur-16-en-19-oic acid + [Reduced NADPH---hemoprotein reductase] + Oxygen <=> 6beta,7beta-Dihydroxykaurenoic acid + [Oxidized NADPH---hemoprotein reductase] + H2O (R06296, EC 1.14.14.107). Catalysed by ent-kaurenoic acid monooxygenase: 106292794, 106337055.
* Gibberellin A4 => Gibberellin A34. Gibberellin A4 + 2-Oxoglutarate + Oxygen <=> Gibberellin A34 + Succinate + CO2 (R06338, EC 1.14.11.13). Catalysed by gibberellin 2beta-dioxygenase: 106293773, 106293978, 106294685, 106296799, 106298976, 106302200, 106304863, 106317151, 106319842, 106325334, 106326729, 106329405, 106331044, 106333093, 106333439, 106333615, 106338045, 106340820, 106340921.
* Gibberellin A34 <=> Gibberellin A34-catabolite (R06342, EC 1.14.11.13). Catalysed by gibberellin 2beta-dioxygenase: 106293773, 106293978, 106294685, 106296799, 106298976, 106302200, 106304863, 106317151, 106319842, 106325334, 106326729, 106329405, 106331044, 106333093, 106333439, 106333615, 106338045, 106340820, 106340921.
* Gibberellin A1 => Gibberellin A8. Gibberellin A1 + 2-Oxoglutarate + Oxygen <=> Gibberellin A8 + Succinate + CO2 (R03008, EC 1.14.11.13). Catalysed by gibberellin 2beta-dioxygenase: 106293773, 106293978, 106294685, 106296799, 106298976, 106302200, 106304863, 106317151, 106319842, 106325334, 106326729, 106329405, 106331044, 106333093, 106333439, 106333615, 106338045, 106340820, 106340921.
* Gibberellin A8 <=> Gibberellin A8-catabolite (R06345, EC 1.14.11.13). Catalysed by gibberellin 2beta-dioxygenase: 106293773, 106293978, 106294685, 106296799, 106298976, 106302200, 106304863, 106317151, 106319842, 106325334, 106326729, 106329405, 106331044, 106333093, 106333439, 106333615, 106338045, 106340820, 106340921.
* Gibberellin A20 => Gibberellin A29. Gibberellin A20 + 2-Oxoglutarate + Oxygen <=> Gibberellin A29 + Succinate + CO2 (R03809, EC 1.14.11.13). Catalysed by gibberellin 2beta-dioxygenase: 106293773, 106293978, 106294685, 106296799, 106298976, 106302200, 106304863, 106317151, 106319842, 106325334, 106326729, 106329405, 106331044, 106333093, 106333439, 106333615, 106338045, 106340820, 106340921.
* Gibberellin A29 <=> Gibberellin A29-catabolite (R06344, EC 1.14.11.13). Catalysed by gibberellin 2beta-dioxygenase: 106293773, 106293978, 106294685, 106296799, 106298976, 106302200, 106304863, 106317151, 106319842, 106325334, 106326729, 106329405, 106331044, 106333093, 106333439, 106333615, 106338045, 106340820, 106340921.
* Gibberellin A9 => Gibberellin A51. Gibberellin A9 + 2-Oxoglutarate + Oxygen <=> Gibberellin A51 + Succinate + CO2 (R06337, EC 1.14.11.13). Catalysed by gibberellin 2beta-dioxygenase: 106293773, 106293978, 106294685, 106296799, 106298976, 106302200, 106304863, 106317151, 106319842, 106325334, 106326729, 106329405, 106331044, 106333093, 106333439, 106333615, 106338045, 106340820, 106340921.
* Gibberellin A51 <=> Gibberellin A51-catabolite (R06343, EC 1.14.11.13). Catalysed by gibberellin 2beta-dioxygenase: 106293773, 106293978, 106294685, 106296799, 106298976, 106302200, 106304863, 106317151, 106319842, 106325334, 106326729, 106329405, 106331044, 106333093, 106333439, 106333615, 106338045, 106340820, 106340921.

Modules complete in this genome:
* Gibberellin A12 biosynthesis, plants, GAPP => GA12 (M00927)
* Gibberellin A4/A1 biosynthesis, plants, GA12/GA53 => GA4/GA1 (M00928)
